Organism: Phyllostachys heterocycla
Source: PlantRegMap
Method: promoter scan with the factor's binding motif, no further support

Genes with the motif in their promoter (736):
PH01000000G0350, PH01000000G0410, PH01000000G2120, PH01000000G5200, PH01000001G3260, PH01000002G1400, PH01000002G1820, PH01000002G1850, PH01000003G0190, PH01000003G0390, PH01000003G2320, PH01000005G1950, PH01000005G3390, PH01000006G0660, PH01000006G3570, PH01000007G2030, PH01000007G2860, PH01000008G1030, PH01000009G2360, PH01000010G0460, PH01000010G1080, PH01000010G3140, PH01000012G0950, PH01000015G0810, PH01000015G2160,
PH01000016G0730, PH01000016G1150, PH01000017G2410, PH01000019G1260, PH01000020G0790, PH01000022G1000, PH01000022G1820, PH01000022G2160, PH01000025G0210, PH01000026G0430, PH01000026G1270, PH01000026G1880, PH01000027G1910, PH01000028G0380, PH01000029G0210, PH01000029G1710, PH01000029G1980, PH01000030G2390, PH01000031G0300, PH01000032G2610, PH01000036G0640, PH01000036G0650, PH01000036G1140, PH01000040G0790, PH01000041G0980,
PH01000042G0410, PH01000042G1710, PH01000042G2270, PH01000042G2280, PH01000043G2100, PH01000044G0060, PH01000044G1620, PH01000046G0310, PH01000047G0140, PH01000049G0280, PH01000052G1410, PH01000053G0400, PH01000055G1940, PH01000057G0430, PH01000057G1310, PH01000058G1380, PH01000059G0480, PH01000060G1060, PH01000063G1430, PH01000068G0660, PH01000068G1750, PH01000070G0070, PH01000070G0710, PH01000071G0570, PH01000071G1750,
PH01000074G0590, PH01000077G0340, PH01000077G1120, PH01000078G0220, PH01000079G0990, PH01000083G0330, PH01000085G0010, PH01000086G0840, PH01000087G0190, PH01000088G0900, PH01000090G1130, PH01000090G1280, PH01000091G0030, PH01000092G0290, PH01000094G0910, PH01000095G0770, PH01000097G0170, PH01000101G0710, PH01000104G0210, PH01000104G0620, PH01000104G0880, PH01000105G1710, PH01000106G1210, PH01000106G1400, PH01000110G1100,
PH01000113G1200, PH01000116G1270, PH01000117G0110, PH01000118G1510, PH01000123G0400, PH01000126G0610, PH01000127G1210, PH01000131G1340, PH01000133G0540, PH01000138G0070, PH01000138G1240, PH01000140G0110, PH01000140G0280, PH01000140G1330, PH01000140G1440, PH01000142G0470, PH01000144G1380, PH01000145G0870, PH01000146G1260, PH01000146G1270, PH01000152G1310, PH01000154G1080, PH01000154G1520, PH01000155G1460, PH01000158G0660,
PH01000162G0820, PH01000164G0160, PH01000165G1310, PH01000169G0460, PH01000169G0740, PH01000169G1060, PH01000172G0970, PH01000172G1020, PH01000173G0090, PH01000173G0200, PH01000173G1220, PH01000173G1260, PH01000174G0370, PH01000179G0630, PH01000182G1450, PH01000183G0150, PH01000183G0480, PH01000184G0230, PH01000185G0120, PH01000187G0830, PH01000191G0680, PH01000194G0130, PH01000194G1030, PH01000197G1290, PH01000206G1100,
PH01000207G0080, PH01000207G0520, PH01000208G1050, PH01000209G0210, PH01000209G0400, PH01000210G0450, PH01000212G0990, PH01000213G0590, PH01000215G0610, PH01000218G1110, PH01000219G0530, PH01000223G0520, PH01000224G1180, PH01000226G0700, PH01000227G0250, PH01000236G0050, PH01000236G0850, PH01000237G1150, PH01000237G1250, PH01000240G0320, PH01000241G0710, PH01000242G0910, PH01000243G0510, PH01000244G1210, PH01000259G0540,
PH01000259G1230, PH01000261G0320, PH01000263G0320, PH01000264G0200, PH01000264G1180, PH01000266G1270, PH01000268G0540, PH01000272G0790, PH01000273G0960, PH01000276G0820, PH01000278G0220, PH01000280G0340, PH01000281G0410, PH01000283G0430, PH01000285G0760, PH01000286G0590, PH01000288G0980, PH01000289G0950, PH01000292G0060, PH01000292G1220, PH01000293G0380, PH01000294G0320, PH01000296G1060, PH01000297G0640, PH01000298G0570,
PH01000299G0540, PH01000300G0900, PH01000301G0870, PH01000313G0910, PH01000314G0470, PH01000316G0160, PH01000321G0080, PH01000322G0510, PH01000323G0330, PH01000325G0810, PH01000328G0570, PH01000331G0680, PH01000339G0020, PH01000341G0880, PH01000341G0890, PH01000345G0130, PH01000345G0560, PH01000346G0510, PH01000355G0600, PH01000355G0940, PH01000356G1050, PH01000356G1080, PH01000360G1030, PH01000361G0360, PH01000363G0960,
PH01000364G0880, PH01000365G0690, PH01000365G1080, PH01000366G0210, PH01000374G0780, PH01000378G0530, PH01000382G0160, PH01000391G0210, PH01000391G0470, PH01000391G0480, PH01000393G0840, PH01000394G0380, PH01000395G0460, PH01000397G0550, PH01000400G0800, PH01000404G0050, PH01000404G0960, PH01000406G0770, PH01000414G0890, PH01000425G0550, PH01000426G0650, PH01000428G0900, PH01000431G0620, PH01000435G0670, PH01000436G0750,
PH01000438G0120, PH01000438G0210, PH01000444G0350, PH01000444G0380, PH01000454G0080, PH01000455G0230, PH01000456G0330, PH01000456G0850, PH01000457G0960, PH01000459G0310, PH01000459G0730, PH01000461G0070, PH01000462G0690, PH01000465G0170, PH01000466G0180, PH01000478G1050, PH01000481G0620, PH01000496G0570, PH01000502G0650, PH01000502G0660, PH01000511G0150, PH01000513G0590, PH01000525G0560, PH01000525G0570, PH01000525G0680,
PH01000530G0310, PH01000534G0050, PH01000551G0210, PH01000551G0540, PH01000553G0030, PH01000553G0220, PH01000563G0620, PH01000563G0660, PH01000567G0090, PH01000571G0500, PH01000571G0610, PH01000577G0310, PH01000578G0740, PH01000585G0840, PH01000588G0040, PH01000589G0920, PH01000592G0420, PH01000595G0480, PH01000597G0060, PH01000603G0050, PH01000605G0330, PH01000612G0250, PH01000613G0470, PH01000614G0050, PH01000614G0780,
PH01000617G0530, PH01000618G0620, PH01000619G0130, PH01000621G0610, PH01000623G0350, PH01000623G0490, PH01000626G0240, PH01000630G0440, PH01000633G0240, PH01000634G0370, PH01000636G0440, PH01000638G0410, PH01000653G0240, PH01000656G0690, PH01000659G0130, PH01000661G0750, PH01000664G0210, PH01000666G0900, PH01000672G0750, PH01000674G0660, PH01000679G0100, PH01000680G0470, PH01000683G0020, PH01000684G0090, PH01000695G0240,
PH01000695G0480, PH01000701G0560, PH01000705G0580, PH01000706G0050, PH01000707G0300, PH01000713G0090, PH01000716G0600, PH01000719G0680, PH01000721G0350, PH01000732G0570, PH01000734G0710, PH01000736G0660, PH01000737G0530, PH01000743G0500, PH01000745G0550, PH01000749G0070, PH01000750G0280, PH01000753G0680, PH01000755G0170, PH01000759G0260, PH01000778G0140, PH01000778G0190, PH01000779G0370, PH01000791G0850, PH01000792G0060,
PH01000794G0630, PH01000797G0030, PH01000801G0240, PH01000803G0040, PH01000803G0360, PH01000804G0390, PH01000804G0610, PH01000811G0110, PH01000815G0170, PH01000824G0570, PH01000825G0440, PH01000826G0140, PH01000829G0430, PH01000841G0440, PH01000846G0140, PH01000871G0630, PH01000872G0140, PH01000875G0180, PH01000877G0360, PH01000878G0100, PH01000885G0520, PH01000885G0530, PH01000891G0360, PH01000900G0290, PH01000906G0020,
PH01000906G0070, PH01000906G0150, PH01000908G0230, PH01000922G0370, PH01000930G0440, PH01000937G0190, PH01000941G0100, PH01000949G0500, PH01000956G0430, PH01000960G0260, PH01000964G0510, PH01000965G0370, PH01000970G0550, PH01000974G0590, PH01000975G0030, PH01000983G0460, PH01000991G0110, PH01000991G0720, PH01000992G0320, PH01000994G0320, PH01000997G0140, PH01001006G0120, PH01001010G0180, PH01001010G0500, PH01001012G0510,
PH01001015G0560, PH01001020G0160, PH01001030G0620, PH01001030G0640, PH01001031G0270, PH01001032G0100, PH01001034G0180, PH01001042G0500, PH01001046G0340, PH01001055G0590, PH01001056G0170, PH01001064G0140, PH01001065G0020, PH01001065G0210, PH01001071G0340, PH01001077G0260, PH01001081G0120, PH01001087G0490, PH01001087G0530, PH01001088G0480, PH01001088G0490, PH01001090G0490, PH01001095G0560, PH01001098G0040, PH01001098G0440,
PH01001107G0540, PH01001117G0090, PH01001117G0110, PH01001120G0310, PH01001125G0270, PH01001143G0180, PH01001149G0510, PH01001155G0170, PH01001156G0580, PH01001160G0010, PH01001165G0130, PH01001166G0460, PH01001173G0360, PH01001173G0590, PH01001177G0570, PH01001184G0320, PH01001184G0410, PH01001187G0110, PH01001196G0200, PH01001199G0110, PH01001210G0240, PH01001213G0100, PH01001217G0570, PH01001222G0410, PH01001233G0470,
PH01001238G0150, PH01001240G0390, PH01001247G0400, PH01001251G0190, PH01001263G0090, PH01001278G0230, PH01001281G0070, PH01001281G0290, PH01001289G0520, PH01001294G0110, PH01001295G0130, PH01001295G0520, PH01001297G0530, PH01001298G0060, PH01001299G0200, PH01001300G0430, PH01001306G0160, PH01001316G0110, PH01001321G0320, PH01001326G0560, PH01001329G0260, PH01001339G0500, PH01001343G0440, PH01001357G0040, PH01001363G0080,
PH01001367G0130, PH01001376G0350, PH01001382G0430, PH01001391G0160, PH01001410G0050, PH01001415G0290, PH01001427G0390, PH01001428G0440, PH01001437G0370, PH01001446G0210, PH01001464G0430, PH01001470G0030, PH01001474G0260, PH01001481G0030, PH01001484G0310, PH01001489G0110, PH01001489G0300, PH01001489G0370, PH01001509G0320, PH01001522G0110, PH01001525G0080, PH01001533G0300, PH01001535G0090, PH01001539G0160, PH01001539G0260,
PH01001546G0080, PH01001549G0090, PH01001553G0040, PH01001559G0390, PH01001561G0390, PH01001562G0450, PH01001567G0450, PH01001582G0180, PH01001586G0270, PH01001601G0220, PH01001608G0180, PH01001617G0220, PH01001634G0120, PH01001634G0130, PH01001641G0030, PH01001646G0070, PH01001646G0220, PH01001652G0020, PH01001652G0260, PH01001677G0420, PH01001681G0100, PH01001686G0270, PH01001698G0420, PH01001715G0080, PH01001724G0420,
PH01001725G0030, PH01001743G0200, PH01001760G0220, PH01001762G0060, PH01001762G0220, PH01001763G0240, PH01001765G0250, PH01001783G0090, PH01001789G0410, PH01001790G0060, PH01001796G0260, PH01001799G0390, PH01001805G0440, PH01001810G0360, PH01001811G0050, PH01001837G0170, PH01001853G0280, PH01001855G0020, PH01001865G0320, PH01001882G0190, PH01001891G0370, PH01001910G0040, PH01001935G0070, PH01001947G0330, PH01001949G0050,
PH01001951G0130, PH01001982G0160, PH01001986G0220, PH01001994G0060, PH01001995G0090, PH01002002G0290, PH01002035G0220, PH01002041G0130, PH01002043G0110, PH01002057G0150, PH01002057G0300, PH01002058G0310, PH01002092G0060, PH01002098G0290, PH01002110G0080, PH01002115G0100, PH01002131G0120, PH01002136G0280, PH01002143G0220, PH01002144G0270, PH01002146G0170, PH01002160G0250, PH01002165G0030, PH01002189G0080, PH01002206G0170,
PH01002233G0330, PH01002251G0250, PH01002253G0250, PH01002261G0130, PH01002285G0270, PH01002302G0120, PH01002330G0330, PH01002392G0140, PH01002397G0060, PH01002405G0230, PH01002417G0180, PH01002419G0160, PH01002431G0090, PH01002432G0280, PH01002440G0180, PH01002445G0200, PH01002461G0110, PH01002476G0080, PH01002517G0190, PH01002520G0130, PH01002522G0080, PH01002524G0200, PH01002527G0180, PH01002529G0020, PH01002530G0020,
PH01002538G0170, PH01002561G0170, PH01002563G0120, PH01002570G0180, PH01002608G0210, PH01002627G0070, PH01002635G0220, PH01002652G0230, PH01002653G0190, PH01002653G0280, PH01002699G0220, PH01002703G0160, PH01002704G0080, PH01002704G0220, PH01002736G0170, PH01002736G0180, PH01002777G0140, PH01002784G0250, PH01002792G0200, PH01002795G0050, PH01002828G0080, PH01002843G0210, PH01002864G0100, PH01002866G0210, PH01002868G0220,
PH01002884G0140, PH01002909G0090, PH01002921G0160, PH01002925G0140, PH01002958G0060, PH01002966G0070, PH01002972G0210, PH01002996G0240, PH01003006G0150, PH01003082G0170, PH01003085G0210, PH01003098G0030, PH01003109G0020, PH01003130G0070, PH01003130G0250, PH01003139G0250, PH01003143G0160, PH01003163G0210, PH01003282G0180, PH01003304G0200, PH01003331G0020, PH01003333G0130, PH01003353G0020, PH01003384G0150, PH01003388G0050,
PH01003422G0160, PH01003436G0100, PH01003465G0180, PH01003506G0070, PH01003531G0040, PH01003553G0160, PH01003600G0090, PH01003602G0130, PH01003627G0110, PH01003648G0100, PH01003664G0110, PH01003704G0250, PH01003710G0040, PH01003718G0150, PH01003768G0040, PH01003768G0080, PH01003771G0070, PH01003797G0180, PH01003810G0010, PH01003859G0110, PH01003895G0020, PH01003905G0050, PH01003906G0130, PH01003916G0020, PH01003937G0040,
PH01003953G0070, PH01003994G0080, PH01004030G0070, PH01004103G0140, PH01004107G0040, PH01004284G0100, PH01004346G0200, PH01004397G0030, PH01004484G0060, PH01004525G0030, PH01004525G0040, PH01004545G0120, PH01004574G0080, PH01004637G0120, PH01004643G0060, PH01004673G0060, PH01004676G0030, PH01004796G0120, PH01004830G0160, PH01004889G0010, PH01004930G0010, PH01004950G0030, PH01004953G0070, PH01004977G0070, PH01004984G0010,
PH01004990G0030, PH01005032G0040, PH01005121G0010, PH01005222G0050, PH01005233G0060, PH01005264G0050, PH01005333G0010, PH01005351G0030, PH01005398G0010, PH01005435G0020, PH01005660G0030, PH01005670G0050, PH01005899G0040, PH01005976G0040, PH01005993G0070, PH01006045G0050, PH01006349G0040, PH01006468G0040, PH01006512G0070, PH01006577G0030, PH01006628G0060, PH01006649G0050, PH01006649G0060, PH01007234G0010, PH01008466G0020,
PH01016771G0010, PH01021661G0010, PH01025660G0010, PH01046548G0010, PH01046747G0010, PH01073698G0010, PH01081018G0010, PH01084927G0010, PH01096535G0010, PH01109734G0010, PH01226593G0010

Regulon: PH01000767G0040 targets
